Cell wall organisation > cutin and suberin > export > cuticular lipid transfer accessory factor (LTPG)
Zea mays, MapMan bin assignment (MapMan store resource 537)

Identifier: 21.9.4.4
Parent bin: Cell wall organisation > cutin and suberin > export

Genes assigned to this bin (2):
- LOC100284163 (lipid transfer protein)
- LOC100191531 (putative bifunctional inhibitor/LTP/seed storage protein family)
